Organism: Ruegeria atlantica. Proteins placed by automatic annotation (unreviewed entries).

Member: anhydro-N-acetylmuramic acid kinase (EC 2.7.1.170). Genes: anmK (RUM4293_00688, A0A0P1E1F2)
  1,6-anhydro-N-acetyl-beta-muramate + ATP + H2O = N-acetyl-D-muramate 6-phosphate + ADP + H(+) [RHEA:24952]

Pathway: peptidoglycan recycling (cell wall biogenesis) in Ruegeria atlantica.
